Organism: Aspergillus fumigatiaffinis. Proteins placed by automatic annotation (unreviewed entries).

Sub-pathway: xanthine from guanine
Step 1 of 1: guanine deaminase (EC 3.5.4.3). Genes: CNMCM6805_005156 (A0A8H4GQ91), CNMCM6805_006990 (A0A8H4H807)
  guanine + H2O + H(+) = xanthine + NH4(+) [RHEA:14665]

Pathway: guanine degradation (purine metabolism) in Aspergillus fumigatiaffinis.
